Pathway: Benzoate degradation - Phytobacter ursingii
KEGG pathway kin00362
Organism: Phytobacter ursingii (Prokaryotes > Bacteria > Enterobacteria > Phytobacter)
Projected from a reference pathway through KEGG orthologs, so not all of it need apply to this organism.
Class: Metabolism > Xenobiotics biodegradation and metabolism

Reactions:
* Cyclohexane-1-carboxylate => trans-4-Hydroxycyclohexanecarboxylate. Cyclohexane-1-carboxylate + 2 Reduced ferredoxin + Oxygen + 2 H+ <=> trans-4-Hydroxycyclohexanecarboxylate + 2 Oxidized ferredoxin + H2O (R13327, EC 1.14.15.40). Catalysed by ferredoxin, 2Fe-2S: AB182_05885.
* 2-Hydroxy-2,4-pentadienoate => 4-Hydroxy-2-oxopentanoate. 2-Hydroxy-2,4-pentadienoate + H2O <=> 4-Hydroxy-2-oxopentanoate (R02601, EC 4.2.1.80). Catalysed by 2-keto-4-pentenoate hydratase: AB182_20235.
* 2-Hydroxymuconate <=> gamma-Oxalocrotonate (R03966, EC 5.3.2.6). Catalysed by 4-oxalocrotonate tautomerase: AB182_11120, AB182_12400.
* 3-Oxoadipyl-CoA => Succinyl-CoA + Acetyl-CoA. Succinyl-CoA + Acetyl-CoA <=> CoA + 3-Oxoadipyl-CoA (R00829, EC 2.3.1.16). Catalysed by acetyl-CoA acyltransferase: fadA (AB182_23950), fadI (AB182_06680).
* 2-Carboxy-2,5-dihydro-5-oxofuran-2-acetate <=> 2-Oxo-2,3-dihydrofuran-5-acetate. 2-Carboxy-2,5-dihydro-5-oxofuran-2-acetate <=> 2-Oxo-2,3-dihydrofuran-5-acetate + CO2 (R03470, EC 4.1.1.44). Catalysed by 4-carboxymuconolactone decarboxylase: AB182_08280.
* 3-Hydroxypimeloyl-CoA => 3-Oxopimeloyl-CoA. 3-Hydroxypimeloyl-CoA + NAD+ <=> 3-Oxopimeloyl-CoA + NADH + H+ (R05305, EC 1.1.1.35). Catalysed by 3-hydroxyacyl-CoA dehydrogenase / enoyl-CoA hydratase / 3-hydroxybutyryl-CoA epimerase: fadJ (AB182_06685); 3-hydroxyacyl-CoA dehydrogenase / enoyl-CoA hydratase / 3-hydroxybutyryl-CoA epimerase / enoyl-CoA isomerase: fadB (AB182_23945).
* 3-Oxopimeloyl-CoA => Glutaryl-CoA. 3-Oxopimeloyl-CoA + CoA <=> Glutaryl-CoA + Acetyl-CoA (R05586, EC 2.3.1.16). Catalysed by acetyl-CoA acyltransferase: fadA, fadI.
* Crotonoyl-CoA => (S)-3-Hydroxybutanoyl-CoA. (S)-3-Hydroxybutanoyl-CoA <=> Crotonoyl-CoA + H2O (R03026, EC 4.2.1.17). Catalysed by 3-hydroxyacyl-CoA dehydrogenase / enoyl-CoA hydratase / 3-hydroxybutyryl-CoA epimerase: fadJ; 3-hydroxyacyl-CoA dehydrogenase / enoyl-CoA hydratase / 3-hydroxybutyryl-CoA epimerase / enoyl-CoA isomerase: fadB.
* (S)-3-Hydroxybutanoyl-CoA => Acetoacetyl-CoA. (S)-3-Hydroxybutanoyl-CoA + NADP+ <=> Acetoacetyl-CoA + NADPH + H+ (R01976, EC 1.1.1.157). Catalysed by 3-hydroxybutyryl-CoA dehydrogenase: AB182_12025.
* Acetoacetyl-CoA => Acetyl-CoA. 2 Acetyl-CoA <=> CoA + Acetoacetyl-CoA (R00238, EC 2.3.1.16, 2.3.1.9). Catalysed by acetyl-CoA C-acetyltransferase: AB182_12030, AB182_04190; acetyl-CoA acyltransferase: fadA, fadI.
